Penicillin and cephalosporin biosynthesis - Adhaeribacter radiodurans
KEGG pathway add00311
Organism: Adhaeribacter radiodurans (Prokaryotes > Bacteria > Bacteroidota > Adhaeribacter)
The steps and any description are KEGG's general ones. This genome's genes are matched to them by orthology.
Class: Metabolism > Biosynthesis of other secondary metabolites

## Reactions
Cephalosporin C => Deacetylcephalosporin C. Cephalosporin C + H2O <=> Deacetylcephalosporin C + Acetate (R03062, EC 3.1.1.41). Catalysed by cephalosporin-C deacetylase: HUW48_17090.
Cephalosporin C => (7R)-7-(5-Carboxy-5-oxopentanoyl)aminocephalosporinate. Cephalosporin C + H2O + Oxygen <=> (7R)-7-(5-Carboxy-5-oxopentanoyl)aminocephalosporinate + Ammonia + Hydrogen peroxide (R07400, EC 1.4.3.3). Catalysed by D-amino-acid oxidase: HUW48_25535.
Penicillin => 6-Aminopenicillanate. Penicillin + H2O <=> Carboxylate + 6-Aminopenicillanate (R02170, EC 3.5.1.11). Catalysed by penicillin G amidase: HUW48_01870.
